Organism: Oryza sativa ssp. japonica
Source: MapMan bin assignment (PLAZA 5.0)

Scaffold protein (2):
- LOC9272545 (iron-sulfur assembly protein IscA-like 3, mitochondrial)
- LOC4352230 (iron-sulfur assembly protein IscA-like 1, mitochondrial)

Scaffold protein (1):
LOC4337851

Factor (1):
LOC4340033

Chaperone (3):
LOC9270165, LOC4331379, LOC4330888

Chaperone (1):
LOC4352172

MapMan bin: Coenzyme metabolism > iron-sulfur cluster assembly machinery > mitochondrial ISC system > transfer phase
Identifier: 7.11.2.2
Parent bin: Coenzyme metabolism > iron-sulfur cluster assembly machinery > mitochondrial ISC system
Child terms with annotated genes: Coenzyme metabolism > iron-sulfur cluster assembly machinery > mitochondrial ISC system > transfer phase > scaffold protein (ISC-A) (2); Coenzyme metabolism > iron-sulfur cluster assembly machinery > mitochondrial ISC system > transfer phase > scaffold protein (NFU4/5) (1); Coenzyme metabolism > iron-sulfur cluster assembly machinery > mitochondrial ISC system > transfer phase > assembly factor (IBA57) (1); Coenzyme metabolism > iron-sulfur cluster assembly machinery > mitochondrial ISC system > transfer phase > chaperone (HSCA) (3); Coenzyme metabolism > iron-sulfur cluster assembly machinery > mitochondrial ISC system > transfer phase > chaperone (HSCB) (1)
